Organism: Lactuca sativa
Source: MapMan bin assignment (PLAZA 5.0)

Genes assigned to this bin (1):
- Lsat_1_v5_gn_5_6860

MapMan bin: Photosynthesis > photophosphorylation > cytochrome b6/f complex > assembly > CCS cytochrome f/c6 maturation system (system II) > assembly factor (Ccs5/CcdA)
Identifier: 1.1.2.9.2.3
Parent bin: Photosynthesis > photophosphorylation > cytochrome b6/f complex > assembly > CCS cytochrome f/c6 maturation system (system II)
